Cyanoamino acid metabolism in Libanicoccus massiliensis (metagenomic species pangenome msp_1227c)
Subsystem of Gut microbiome atlas model msp_1227c, a genome-scale metabolic model of Libanicoccus massiliensis (metagenomic species pangenome msp_1227c). It holds 4 reactions.
The model file names no subsystems; reactions are grouped by the subsystem or pathway that their identifiers have in BiGG, VMH, KEGG or MetaCyc, so a group may be only a fragment of its pathway.

reaction | equation | compartment | EC | gene rule | PMID
rxn02139: amygdalin beta-glucosidase | H2O + (R)-Amygdalin → D-Glucose + (R)-Prunasin | cytosol | 3.2.1.117 | - | -
rxn01860: (R)-Prunasin beta-D-glucohydrolase | H2O + (R)-Prunasin → D-Glucose + Mandelonitrile | cytosol | 3.2.1.118 | - | -
rxn02791: (5-Glutamyl)-peptide:amino-acid 5-glutamyltransferase | L-Glutamate + L-3-Cyanoalanine ⇌ H2O + gamma-Glutamyl-beta-cyanoalanine | cytosol | 2.3.2.2 | - | -
rxn14123: gamma-Glutamyl-beta-aminopropiononitrile amidohydrolase | L-Glutamate + 3-Aminopropiononitrile ⇌ H2O + gamma-Glutamyl-3-aminopropiononitrile | cytosol | 2.3.2.2 | - | -